Pathway: Carbon fixation in photosynthetic organisms - Mycoplasmopsis maculosa
KEGG pathway mmau00710
Organism: Mycoplasmopsis maculosa (Prokaryotes > Bacteria > Mycoplasmatota > Mycoplasmopsis)
Projected from a reference pathway through KEGG orthologs, so not all of it need apply to this organism.
Class: Metabolism > Energy metabolism

Reductive pentose phosphate cycle (Calvin cycle) (module M00165, partly present):
Step 1: CO2 + D-Ribulose 1,5-bisphosphate => 3-Phospho-D-glycerate. Reaction R00024. No gene is listed for this step.
Step 2: 3-Phospho-D-glycerate => 3-Phospho-D-glyceroyl phosphate. ATP + 3-Phospho-D-glycerate <=> ADP + 3-Phospho-D-glyceroyl phosphate (R01512, EC 2.7.2.3). Catalysed by phosphoglycerate kinase: pgk (NCTC10168_00261).
Step 3: 3-Phospho-D-glyceroyl phosphate => D-Glyceraldehyde 3-phosphate. D-Glyceraldehyde 3-phosphate + Orthophosphate + NAD+ <=> 3-Phospho-D-glyceroyl phosphate + NADH + H+ (R01061, EC 1.2.1.12). Catalysed by glyceraldehyde 3-phosphate dehydrogenase (phosphorylating): gap (NCTC10168_00602).
Step 4: D-Glyceraldehyde 3-phosphate <=> Glycerone phosphate (R01015, EC 5.3.1.1). Catalysed by triosephosphate isomerase (TIM): tpiA (NCTC10168_00126).
Step 5: D-Glyceraldehyde 3-phosphate + Glycerone phosphate => D-Fructose 1,6-bisphosphate. D-Fructose 1,6-bisphosphate <=> Glycerone phosphate + D-Glyceraldehyde 3-phosphate (R01068, EC 4.1.2.13). Catalysed by fructose-bisphosphate aldolase, class II: fba (NCTC10168_00649).
Step 6: D-Fructose 1,6-bisphosphate => D-Fructose 6-phosphate. Reaction R00762. No gene is listed for this step.
Step 7: D-Fructose 6-phosphate + D-Glyceraldehyde 3-phosphate => D-Erythrose 4-phosphate + D-Xylulose 5-phosphate. Reaction R01067. No gene is listed for this step.
Step 8: D-Erythrose 4-phosphate + Glycerone phosphate => Sedoheptulose 1,7-bisphosphate. Sedoheptulose 1,7-bisphosphate <=> Glycerone phosphate + D-Erythrose 4-phosphate (R01829, EC 4.1.2.13). Catalysed by fructose-bisphosphate aldolase, class II: fba.
Step 9: From the product of step 7: D-Erythrose 4-phosphate + D-Fructose 6-phosphate => Sedoheptulose 7-phosphate + D-Glyceraldehyde 3-phosphate. Reaction R08575. No gene is listed for this step.
Step 10: From the product of step 8: Sedoheptulose 1,7-bisphosphate => Sedoheptulose 7-phosphate. Reaction R01845. No gene is listed for this step.
Step 11: Sedoheptulose 7-phosphate + D-Glyceraldehyde 3-phosphate => D-Ribose 5-phosphate + D-Xylulose 5-phosphate. Reaction R01641. No gene is listed for this step.
Step 12: D-Ribose 5-phosphate <=> D-Ribulose 5-phosphate (R01056, EC 5.3.1.6). Catalysed by ribose 5-phosphate isomerase B: rpiB (NCTC10168_00631).
Step 13: From the product of step 11: D-Xylulose 5-phosphate => D-Ribulose 5-phosphate. D-Ribulose 5-phosphate <=> D-Xylulose 5-phosphate (R01529, EC 5.1.3.1). Catalysed by ribulose-phosphate 3-epimerase: rpe (NCTC10168_00414).
Step 14: D-Ribulose 5-phosphate => D-Ribulose 1,5-bisphosphate. Reaction R01523. No gene is listed for this step.
